GMP biosynthesis in Qipengyuania nanhaisediminis

Class: Purine metabolism. Proteins placed by automatic annotation (unreviewed entries).

Sub-pathway: GMP from XMP (L-Gln route)
Step 1 of 1: GMP synthase (glutamine-hydrolyzing) (EC 6.3.5.2). Genes: guaA (SAMN04488060_0344, A0A1I5KL94)
  XMP + L-glutamine + ATP + H2O = GMP + L-glutamate + AMP + diphosphate + 2 H(+) [RHEA:11680]
